LPS core biosynthesis in Allostella humosa

Class: Bacterial outer membrane biogenesis. Proteins placed by automatic annotation (unreviewed entries).

Member: D-glycero-beta-D-manno-heptose 1-phosphate adenylyltransferase (EC 2.7.7.70); D-glycero-beta-D-manno-heptose-7-phosphate kinase (EC 2.7.1.167). Genes: hldE (EDC65_2894, A0A3N1LIP8)
  D-glycero-beta-D-manno-heptose 1-phosphate + ATP + H(+) = ADP-D-glycero-beta-D-manno-heptose + diphosphate [RHEA:27465]
  D-glycero-beta-D-manno-heptose 7-phosphate + ATP = D-glycero-beta-D-manno-heptose 1,7-bisphosphate + ADP + H(+) [RHEA:27473]
Member: lipid IVA 3-deoxy-D-manno-octulosonic acid transferase (EC 2.4.99.12). Genes: EDC65_2998 (A0A3N1LPJ3)
  lipid IVA (E. coli) + CMP-3-deoxy-beta-D-manno-octulosonate = alpha-Kdo-(2->6)-lipid IVA (E. coli) + CMP + H(+) [RHEA:28066]
